D-ribose degradation in Fonsecaea erecta

Class: Carbohydrate metabolism. Proteins placed by automatic annotation (unreviewed entries).

Sub-pathway: D-ribose 5-phosphate from beta-D-ribopyranose
Step 2 of 2: ribokinase (EC 2.7.1.15). Genes: AYL99_08009 (A0A178ZCQ9), AYL99_06185 (A0A178ZGI4), AYL99_00590 (A0A178ZXQ3)
  D-ribose + ATP = D-ribose 5-phosphate + ADP + H(+) [RHEA:13697]
